RNA biosynthesis > RNA polymerase II-dependent transcription > RNA polymerase-II assembly and nuclear import > nuclear import factor (GPN3)
Oryza brachyantha, MapMan bin assignment (PLAZA 5.0)

Identifier: 15.3.1.5
Parent bin: RNA biosynthesis > RNA polymerase II-dependent transcription > RNA polymerase-II assembly and nuclear import

Genes assigned to this bin (1):
- LOC102714631 (GPN-loop GTPase 3)
